One subsystem of EMBL GEMs Corynebacterium sputi DSM 45148, a genome-scale metabolic model of Corynebacterium sputi DSM 45148: 4 reactions and 6 genes.
The model file names no subsystems; reactions are grouped by the subsystem or pathway that their identifiers have in BiGG, VMH, KEGG or MetaCyc, so a group may be only a fragment of its pathway.

reaction | equation | compartment | EC | gene rule | PMID
L-alanine dehydrogenase | L-Alanine + H2O + NAD+ => H+ + NADH + Ammonium + Pyruvate | cytosol | 1.4.1.1 | WP_027019161.1 | -
Pyridoxal-5-phosphate synthase | Glyceraldehyde 3-phosphate + L-Glutamine + Alpha-D-Ribose 5-phosphate => L-Glutamate + H+ + 3 H2O + Phosphate + Pyridoxal 5'-phosphate | cytosol | - | WP_027020200.1 and WP_027020202.1 | -
Ornithine transacetylase | N2-Acetyl-L-ornithine + L-Glutamate <=> N-Acetyl-L-glutamate + Ornithine | cytosol | 2.3.1.35 | WP_027019431.1 or WP_027020601.1 | -
PUTA3 | L-Glutamate 5-semialdehyde + H2O + NAD+ => L-Glutamate + 2 H+ + NADH | cytosol | 1.2.1.88 | WP_051260275.1 | -

Genes: WP_027019161.1, WP_027019431.1, WP_027020601.1, WP_027020200.1, WP_027020202.1, WP_051260275.1

Subsystem: Amino Acid Metabolism